Tyrosine metabolism - Carassius auratus (goldfish)
KEGG pathway caua00350
Organism: Carassius auratus (goldfish) (Eukaryotes > Animals > Fishes > Cypriniformes)
Genes are placed on KEGG's reference pathway by orthology. The organism may not use every step.
Class: Metabolism > Amino acid metabolism

Tyrosine degradation, tyrosine => homogentisate (module M00044, complete in this genome)
1) L-Tyrosine => 3-(4-Hydroxyphenyl)pyruvate. L-Tyrosine + 2-Oxoglutarate <=> 3-(4-Hydroxyphenyl)pyruvate + L-Glutamate (R00734, EC 2.6.1.1, 2.6.1.5). Catalysed by tyrosine aminotransferase: 113118233; aspartate aminotransferase, cytoplasmic: 113056857, got1l1 (113070722), 113092376, 113112408, 113112455; aspartate aminotransferase, mitochondrial: 113051378, 113070221, got2b (113106310), 113118403. Alternatively: L-Tyrosine + H2O + Oxygen <=> 3-(4-Hydroxyphenyl)pyruvate + Ammonia + Hydrogen peroxide (R00729, EC 1.4.3.2). Catalysed by L-amino-acid oxidase: 113058421, il4i1 (113115537).
2) 3-(4-Hydroxyphenyl)pyruvate => Homogentisate. 3-(4-Hydroxyphenyl)pyruvate + Oxygen <=> Homogentisate + CO2 (R02521, EC 1.13.11.27). Catalysed by 4-hydroxyphenylpyruvate dioxygenase: 113078042, hpda (113087083), 113097062.
3) Homogentisate => 4-Maleylacetoacetate. Homogentisate + Oxygen <=> 4-Maleylacetoacetate (R02519, EC 1.13.11.5). Catalysed by homogentisate 1,2-dioxygenase: hgd (113042450), 113066221.
4) 4-Maleylacetoacetate <=> 4-Fumarylacetoacetate (R03181, EC 5.2.1.2). Catalysed by maleylacetoacetate isomerase: gstz1 (113060524).
5) 4-Fumarylacetoacetate => Acetoacetate + Fumarate. Acetoacetate + Fumarate <=> 4-Fumarylacetoacetate + H2O (R01364, EC 3.7.1.2). Catalysed by fumarylacetoacetase: 113051926, 113052006, fah (113105673).

Catecholamine biosynthesis, tyrosine => dopamine => noradrenaline => adrenaline (module M00042, complete in this genome)
1) L-Tyrosine => 3,4-Dihydroxy-L-phenylalanine. L-Tyrosine + Oxygen <=> 3,4-Dihydroxy-L-phenylalanine + H2O (R00731, EC 1.14.18.1). Catalysed by tyrosinase: 113058766, 113100299, tyr (113114712). Alternatively: Tetrahydrobiopterin + L-Tyrosine + Oxygen <=> 3,4-Dihydroxy-L-phenylalanine + Dihydrobiopterin + H2O (R01815, EC 1.14.16.2). Catalysed by tyrosine 3-monooxygenase: 113043589, 113062808, 113067107, 113075326.
2) 3,4-Dihydroxy-L-phenylalanine => Dopamine. 3,4-Dihydroxy-L-phenylalanine <=> Dopamine + CO2 (R02080, EC 4.1.1.28). Catalysed by aromatic-L-amino-acid/L-tryptophan decarboxylase: 113060096, ddc (113116177).
3) Dopamine => L-Noradrenaline. Dopamine + 2 Ascorbate + Oxygen <=> L-Noradrenaline + 2 Monodehydroascorbate + H2O (R02535, EC 1.14.17.1). Catalysed by dopamine beta-monooxygenase: 113109649, 113109662.
4) L-Noradrenaline => L-Adrenaline. S-Adenosyl-L-methionine + L-Noradrenaline <=> S-Adenosyl-L-homocysteine + L-Adrenaline (R02533, EC 2.1.1.28). Catalysed by phenylethanolamine N-methyltransferase: pnmt (113097040).

Thyroid hormone biosynthesis, tyrosine => triiodothyronine/thyroxine (module M00043, complete in this genome)
1) L-Tyrosine => 3-Iodo-L-tyrosine. Hydroiodic acid + 3-Iodo-L-tyrosine <=> Iodine + L-Tyrosine (R03539, EC 1.11.1.8). Catalysed by thyroid peroxidase: epx (113042938), tpo (113085118).
2) 3-Iodo-L-tyrosine => 3,5-Diiodo-L-tyrosine. Hydroiodic acid + 3,5-Diiodo-L-tyrosine <=> 3-Iodo-L-tyrosine + Iodine (R03973, EC 1.11.1.8). Catalysed by thyroid peroxidase: epx, tpo.
3) 3,5-Diiodo-L-tyrosine => Triiodothyronine. 3-Iodo-L-tyrosine + 3,5-Diiodo-L-tyrosine + Hydrogen peroxide <=> Triiodothyronine + Dehydroalanine + 2 H2O (R03953, EC 1.11.1.8). Catalysed by thyroid peroxidase: epx, tpo.
4) From the product of step 2: 3,5-Diiodo-L-tyrosine => Thyroxine. 2 3,5-Diiodo-L-tyrosine + Hydrogen peroxide <=> Thyroxine + Dehydroalanine + 2 H2O (R03208, EC 1.11.1.8). Catalysed by thyroid peroxidase: epx, tpo.

Further reactions
3,4-Dihydroxyphenylacetaldehyde => 3,4-Dihydroxyphenylacetate. 3,4-Dihydroxyphenylacetaldehyde + NAD+ + H2O <=> 3,4-Dihydroxyphenylacetate + NADH + H+ (R03300, EC 1.2.1.5). Catalysed by aldehyde dehydrogenase (NAD(P)+): 113047241, aldh3b1 (113047274).
3,4-Dihydroxyphenylacetate => Homovanillate. S-Adenosyl-L-methionine + 3,4-Dihydroxyphenylacetate <=> S-Adenosyl-L-homocysteine + Homovanillate (R03304, EC 2.1.1.6). Catalysed by catechol O-methyltransferase: 113058832, 113058841, 113074174, 113075234, comtb (113095920), 113107011, 113107162, tomt (113114670).
3,4-Dihydroxyphenylacetaldehyde => 3,4-Dihydroxyphenylacetate. 3,4-Dihydroxyphenylacetaldehyde + NADP+ + H2O <=> 3,4-Dihydroxyphenylacetate + NADPH + H+ (R03302, EC 1.2.1.5). Catalysed by aldehyde dehydrogenase (NAD(P)+): 113047241, aldh3b1.
L-Dopachrome <=> 5,6-Dihydroxyindole-2-carboxylate (R03673, EC 5.3.3.12). Catalysed by dopachrome tautomerase: dct (113108219).
5,6-Dihydroxyindole-2-carboxylate => 5,6-Indolequinone-2-carboxylic acid. 2 5,6-Dihydroxyindole-2-carboxylate + Oxygen <=> 2 5,6-Indolequinone-2-carboxylic acid + 2 H2O (R08965, EC 1.14.18.-). Catalysed by tyrosinase-related protein 1: 113044200, tyrp1a (113106535), tyrp1b (113106593).
5,6-Dihydroxyindole => Indole-5,6-quinone. 2 5,6-Dihydroxyindole + Oxygen <=> 2 Indole-5,6-quinone + 2 H2O (R04884, EC 1.14.18.1). Catalysed by tyrosinase: 113058766, 113100299, tyr.
L-Tyrosine => Tyramine. L-Tyrosine <=> Tyramine + CO2 (R00736, EC 4.1.1.28). Catalysed by aromatic-L-amino-acid/L-tryptophan decarboxylase: 113060096, ddc.
Tyramine => 4-Hydroxyphenylacetaldehyde. Tyramine + H2O + Oxygen <=> 4-Hydroxyphenylacetaldehyde + Ammonia + Hydrogen peroxide (R02382, EC 1.4.3.21, 1.4.3.4). Catalysed by monoamine oxidase: mao (113053113), si:ch211-127i16.2 (113054260), 113108170; primary-amine oxidase: 113045412, 113047167.
4-Hydroxyphenylacetaldehyde <=> 4-Hydroxyphenylacetate. 4-Hydroxyphenylacetaldehyde + NAD+ + H2O <=> 4-Hydroxyphenylacetate + NADH + H+ (R02695, EC 1.2.1.5). Catalysed by aldehyde dehydrogenase (NAD(P)+): 113047241, aldh3b1.
3-Fumarylpyruvate => Pyruvate + Fumarate. 3-Fumarylpyruvate + H2O <=> Fumarate + Pyruvate (R01085, EC 3.7.1.5). Catalysed by acylpyruvate hydrolase: 113046653, 113052115.
Gentisate aldehyde => 2,5-Dihydroxybenzoate. 2,5-Dihydroxybenzoate + Hydrogen peroxide <=> Gentisate aldehyde + Oxygen + H2O (R02657, EC 1.2.3.1). Catalysed by aldehyde oxidase: aox5 (113040179), aox6 (113064802).
4-Hydroxyphenylacetaldehyde <=> 4-Hydroxyphenylacetate. 4-Hydroxyphenylacetaldehyde + NADP+ + H2O <=> 4-Hydroxyphenylacetate + NADPH + H+ (R02697, EC 1.2.1.5). Catalysed by aldehyde dehydrogenase (NAD(P)+): 113047241, aldh3b1.
L-Tyrosine => Dopaquinone. 3,4-Dihydroxy-L-phenylalanine + L-Tyrosine + Oxygen <=> Dopaquinone + 3,4-Dihydroxy-L-phenylalanine + H2O (R02078, EC 1.14.18.1). Catalysed by tyrosinase: 113058766, 113100299, tyr.
3-(4-Hydroxyphenyl)pyruvate <=> 2-Hydroxy-3-(4-hydroxyphenyl)propenoate (R03342, EC 5.3.2.1). Catalysed by phenylpyruvate tautomerase: mif (113057593), 113114018.
Dopamine => 3,4-Dihydroxyphenylacetaldehyde. Dopamine + H2O + Oxygen <=> 3,4-Dihydroxyphenylacetaldehyde + Ammonia + Hydrogen peroxide (R04300, EC 1.4.3.21, 1.4.3.4). Catalysed by monoamine oxidase: mao, si:ch211-127i16.2, 113108170; primary-amine oxidase: 113045412, 113047167.
Dopamine => 3-Methoxytyramine. S-Adenosyl-L-methionine + Dopamine <=> S-Adenosyl-L-homocysteine + 3-Methoxytyramine (R04301, EC 2.1.1.6). Catalysed by catechol O-methyltransferase: 113058832, 113058841, 113074174, 113075234, comtb, 113107011, 113107162, tomt.
3-Methoxytyramine => 3-Methoxy-4-hydroxyphenylacetaldehyde. 3-Methoxytyramine + H2O + Oxygen <=> 3-Methoxy-4-hydroxyphenylacetaldehyde + Hydrogen peroxide + Ammonia (R04890, EC 1.4.3.4). Catalysed by monoamine oxidase: mao, si:ch211-127i16.2, 113108170.
3-Methoxy-4-hydroxyphenylacetaldehyde => Homovanillate. 3-Methoxy-4-hydroxyphenylacetaldehyde + NAD+ + H2O <=> Homovanillate + NADH + H+ (R04888, EC 1.2.1.5). Catalysed by aldehyde dehydrogenase (NAD(P)+): 113047241, aldh3b1.
3-Methoxy-4-hydroxyphenylacetaldehyde => Homovanillate. 3-Methoxy-4-hydroxyphenylacetaldehyde + NADP+ + H2O <=> Homovanillate + NADPH + H+ (R04889, EC 1.2.1.5). Catalysed by aldehyde dehydrogenase (NAD(P)+): 113047241, aldh3b1.
L-Noradrenaline => 3,4-Dihydroxymandelaldehyde. L-Noradrenaline + H2O + Oxygen <=> 3,4-Dihydroxymandelaldehyde + Ammonia + Hydrogen peroxide (R02532, EC 1.4.3.4). Catalysed by monoamine oxidase: mao, si:ch211-127i16.2, 113108170.
3,4-Dihydroxymandelaldehyde <=> 3,4-Dihydroxymandelate. 3,4-Dihydroxymandelaldehyde + NAD+ + H2O <=> 3,4-Dihydroxymandelate + NADH + H+ (R04882, EC 1.2.1.5). Catalysed by aldehyde dehydrogenase (NAD(P)+): 113047241, aldh3b1.
3,4-Dihydroxymandelate <=> 3-Methoxy-4-hydroxymandelate. S-Adenosyl-L-methionine + 3,4-Dihydroxymandelate <=> S-Adenosyl-L-homocysteine + 3-Methoxy-4-hydroxymandelate (R04887, EC 2.1.1.6). Catalysed by catechol O-methyltransferase: 113058832, 113058841, 113074174, 113075234, comtb, 113107011, 113107162, tomt.
3,4-Dihydroxymandelaldehyde <=> 3,4-Dihydroxymandelate. 3,4-Dihydroxymandelaldehyde + NADP+ + H2O <=> 3,4-Dihydroxymandelate + NADPH + H+ (R04883, EC 1.2.1.5). Catalysed by aldehyde dehydrogenase (NAD(P)+): 113047241, aldh3b1.
L-Noradrenaline => L-Normetanephrine. S-Adenosyl-L-methionine + L-Noradrenaline <=> S-Adenosyl-L-homocysteine + L-Normetanephrine (R02534, EC 2.1.1.6). Catalysed by catechol O-methyltransferase: 113058832, 113058841, 113074174, 113075234, comtb, 113107011, 113107162, tomt.
L-Normetanephrine => 3-Methoxy-4-hydroxyphenylglycolaldehyde. L-Normetanephrine + H2O + Oxygen <=> 3-Methoxy-4-hydroxyphenylglycolaldehyde + Ammonia + Hydrogen peroxide (R04893, EC 1.4.3.4). Catalysed by monoamine oxidase: mao, si:ch211-127i16.2, 113108170.
3-Methoxy-4-hydroxyphenylglycolaldehyde => 3-Methoxy-4-hydroxymandelate. 3-Methoxy-4-hydroxyphenylglycolaldehyde + NAD+ + H2O <=> 3-Methoxy-4-hydroxymandelate + NADH + H+ (R04891, EC 1.2.1.5). Catalysed by aldehyde dehydrogenase (NAD(P)+): 113047241, aldh3b1.
3-Methoxy-4-hydroxyphenylglycolaldehyde => 3-Methoxy-4-hydroxymandelate. 3-Methoxy-4-hydroxyphenylglycolaldehyde + NADP+ + H2O <=> 3-Methoxy-4-hydroxymandelate + NADPH + H+ (R04892, EC 1.2.1.5). Catalysed by aldehyde dehydrogenase (NAD(P)+): 113047241, aldh3b1.
L-Adrenaline => 3,4-Dihydroxymandelaldehyde. L-Adrenaline + H2O + Oxygen <=> 3,4-Dihydroxymandelaldehyde + Methylamine + Hydrogen peroxide (R02919, EC 1.4.3.4). Catalysed by monoamine oxidase: mao, si:ch211-127i16.2, 113108170.
L-Adrenaline => L-Metanephrine. S-Adenosyl-L-methionine + L-Adrenaline <=> S-Adenosyl-L-homocysteine + L-Metanephrine (R02920, EC 2.1.1.6). Catalysed by catechol O-methyltransferase: 113058832, 113058841, 113074174, 113075234, comtb, 113107011, 113107162, tomt.
L-Metanephrine => 3-Methoxy-4-hydroxyphenylglycolaldehyde. L-Metanephrine + H2O + Oxygen <=> 3-Methoxy-4-hydroxyphenylglycolaldehyde + Hydrogen peroxide + Methylamine (R04894, EC 1.4.3.4). Catalysed by monoamine oxidase: mao, si:ch211-127i16.2, 113108170.
3,4-Dihydroxyphenylethyleneglycol <=> 3,4-Dihydroxymandelaldehyde. 3,4-Dihydroxyphenylethyleneglycol + NAD+ <=> 3,4-Dihydroxymandelaldehyde + NADH + H+ (R04880, EC 1.1.1.1). Catalysed by S-(hydroxymethyl)glutathione dehydrogenase / alcohol dehydrogenase: 113057075, adh8b (113057076), 113072161, 113091091, adh5l (113092923), 113092929, 113112835, 113114039, 113120144, 113120552.
3,4-Dihydroxyphenylethyleneglycol => 3-Methoxy-4-hydroxyphenylethyleneglycol. S-Adenosyl-L-methionine + 3,4-Dihydroxyphenylethyleneglycol <=> S-Adenosyl-L-homocysteine + 3-Methoxy-4-hydroxyphenylethyleneglycol (R04881, EC 2.1.1.6). Catalysed by catechol O-methyltransferase: 113058832, 113058841, 113074174, 113075234, comtb, 113107011, 113107162, tomt.

Modules complete in this genome
Thyroid hormone biosynthesis, tyrosine => triiodothyronine/thyroxine (M00043)
Catecholamine biosynthesis, tyrosine => dopamine => noradrenaline => adrenaline (M00042)
Tyrosine degradation, tyrosine => homogentisate (M00044)
